Phosphatidylinositol phosphate biosynthesis in Micromonospora rifamycinica

Class: Phospholipid metabolism. Proteins placed by automatic annotation (unreviewed entries).

Member. Genes: GA0070623_5761 (A0A120F707)
  1,2-di-(9Z-octadecenoyl)-sn-glycero-3-cytidine-5'-diphosphate + 1D-myo-inositol 3-phosphate = 1,2-di-(9Z-octadecenoyl)-sn-glycero-3-phospho-(1D-myo-inositol-3-phosphate) + CMP + H(+) [RHEA:61216]
  a CDP-1,2-diacyl-sn-glycerol + 1D-myo-inositol 3-phosphate = a 1,2-diacyl-sn-glycero-3-phospho-(1D-myo-inositol-3-phosphate) + CMP + H(+) [RHEA:60504]
